Glycerophospholipid metabolism in Marinobacter adhaerens HP15
Subsystem of EMBL GEMs Marinobacter adhaerens HP15, a genome-scale metabolic model of Marinobacter adhaerens HP15. It holds 164 reactions and 24 genes.
The model file names no subsystems; reactions are grouped by the subsystem or pathway that their identifiers have in BiGG, VMH, KEGG or MetaCyc, so a group may be only a fragment of its pathway.

reaction | equation | compartment | EC | gene rule | PMID
Acyl-(acyl carrier protein):phosphate acyltransferase (C12:0) | Dodecanoyl-ACP (n-C12:0ACP) + H+ + Phosphate => Acyl carrier protein + Dodecanoly-phosphate (n-C12:0) | cytosol | - | WP_008174970.1 and acpP | -
Acyl-phosphate:glycerol-3-phosphate acyltransferase (C12:0) | Dodecanoly-phosphate (n-C12:0) + Glycerol 3-phosphate => 1-dodecanoyl-sn-glycerol 3-phosphate + H+ + Phosphate | cytosol | - | plsY | -
1-tetradecanoyl-sn-glycerol 3-phosphate O-acyltransferase (n-C12:0) | 1-dodecanoyl-sn-glycerol 3-phosphate + Dodecanoyl-ACP (n-C12:0ACP) => Acyl carrier protein + 1,2-didodecanoyl-sn-glycerol 3-phosphate | cytosol | 2.3.1.51 | KQ249_RS00200 or KQ249_RS00550 | -
CDP-diacylglycerol synthetase (n-C12:0) | CTP + H+ + 1,2-didodecanoyl-sn-glycerol 3-phosphate => CDP-1,2-didodecanoylglycerol + Diphosphate | cytosol | 2.7.7.41 | KQ249_RS09970 | -
Phosphatidylglycerol synthase (n-C12:0) | CDP-1,2-didodecanoylglycerol + Glycerol 3-phosphate => CMP + H+ + Phosphatidylglycerophosphate (didodecanoyl, n-C12:0) | cytosol | 2.7.8.5 | WP_014576734.1 or pgsA | -
Phosphatidylglycerol phosphate phosphatase (n-C14:0) | H2O + Phosphatidylglycerophosphate (didodecanoyl, n-C12:0) => Phosphatidylglycerol (didodecanoyl, n-C12:0) + Phosphate | cytosol | 3.1.3.27 | KQ249_RS06600 | -
Phosphatidylserine syntase (n-C12:0) | CDP-1,2-didodecanoylglycerol + L-Serine => CMP + H+ + Phosphatidylserine (didodecanoyl, n-C12:0) | cytosol | 2.7.8.8 | pssA or KQ249_RS13835 | -
Phosphatidylserine decarboxylase (n-C12:0) | H+ + Phosphatidylserine (didodecanoyl, n-C12:0) => CO2 + Phosphatidylethanolamine (didodecanoyl, n-C12:0) | cytosol | 4.1.1.65 | asd | -
Acylphosphatase (C12:0) | Dodecanoly-phosphate (n-C12:0) + H2O => Dodecanoate (n-C12:0) + 2 H+ + Phosphate | cytosol | - | KQ249_RS11940 | -
2-acyl-glycerophospho-ethanolamine acyltransferase (n-C12:0) | 2-Acyl-sn-glycero-3-phosphoethanolamine (n-C12:0) + ATP + Dodecanoate (n-C12:0) => AMP + Phosphatidylethanolamine (didodecanoyl, n-C12:0) + Diphosphate | cytosol | - | KQ249_RS01740 | -
2-acyl-glycerophospho-glycerol acyltransferase (n-C12:0) | 2-Acyl-sn-glycero-3-phosphoglycerol (n-C12:0) + ATP + Dodecanoate (n-C12:0) => AMP + Phosphatidylglycerol (didodecanoyl, n-C12:0) + Diphosphate | cytosol | - | KQ249_RS01740 | -
Acyl-(acyl carrier protein):phosphate acyltransferase (C14:0) | H+ + Myristoyl-ACP (n-C14:0ACP) + Phosphate => Acyl carrier protein + Tetradecanoyl-phosphate (n-C14:0) | cytosol | - | WP_008174970.1 and acpP | -
Acyl-phosphate:glycerol-3-phosphate acyltransferase (C14:0) | Glycerol 3-phosphate + Tetradecanoyl-phosphate (n-C14:0) => 1-tetradecanoyl-sn-glycerol 3-phosphate + H+ + Phosphate | cytosol | - | plsY | -
1-tetradecanoyl-sn-glycerol 3-phosphate O-acyltransferase (n-C14:0) | 1-tetradecanoyl-sn-glycerol 3-phosphate + Myristoyl-ACP (n-C14:0ACP) => Acyl carrier protein + 1,2-ditetradecanoyl-sn-glycerol 3-phosphate | cytosol | 2.3.1.51 | KQ249_RS00200 | -
CDP-diacylglycerol synthetase (n-C14:0) | CTP + H+ + 1,2-ditetradecanoyl-sn-glycerol 3-phosphate => CDP-1,2-ditetradecanoylglycerol + Diphosphate | cytosol | 2.7.7.41 | KQ249_RS09970 | -
Phosphatidylglycerol synthase (n-C14:0) | CDP-1,2-ditetradecanoylglycerol + Glycerol 3-phosphate => CMP + H+ + Phosphatidylglycerophosphate (ditetradecanoyl, n-C14:0) | cytosol | - | WP_014576734.1 | -
Phosphatidylserine syntase (n-C14:0) | CDP-1,2-ditetradecanoylglycerol + L-Serine => CMP + H+ + Phosphatidylserine (ditetradecanoyl, n-C14:0) | cytosol | - | KQ249_RS13835 | -
Phosphatidylserine decarboxylase (n-C14:0) | H+ + Phosphatidylserine (ditetradecanoyl, n-C14:0) => CO2 + Phosphatidylethanolamine (ditetradecanoyl, n-C14:0) | cytosol | - | - | -
Acylphosphatase (C14:0) | H2O + Tetradecanoyl-phosphate (n-C14:0) => 2 H+ + Phosphate + Tetradecanoate (n-C14:0) | cytosol | - | KQ249_RS11940 | -
2-acyl-glycerophospho-ethanolamine acyltransferase (n-C14:0) | 2-Acyl-sn-glycero-3-phosphoethanolamine (n-C14:0) + ATP + Tetradecanoate (n-C14:0) => AMP + Phosphatidylethanolamine (ditetradecanoyl, n-C14:0) + Diphosphate | cytosol | - | KQ249_RS01740 | -
2-acyl-glycerophospho-glycerol acyltransferase (n-C14:0) | 2-Acyl-sn-glycero-3-phosphoglycerol (n-C14:0) + ATP + Tetradecanoate (n-C14:0) => AMP + Phosphatidylglycerol (ditetradecanoyl, n-C14:0) + Diphosphate | cytosol | - | KQ249_RS01740 | -
Acyl-(acyl carrier protein):phosphate acyltransferase (C14:1) | H+ + Phosphate + Cis-tetradec-7-enoyl-[acyl-carrier protein] (n-C14:1) => Acyl carrier protein + Tetradecanoyl-phosphate (n-C14:1) | cytosol | - | WP_008174970.1 and acpP | -
Acyl-phosphate:glycerol-3-phosphate acyltransferase (C14:1) | Glycerol 3-phosphate + Tetradecanoyl-phosphate (n-C14:1) => 1-tetradec-7-enoyl-sn-glycerol 3-phosphate + H+ + Phosphate | cytosol | - | plsY | -
1-tetradec-7-enoyl-sn-glycerol 3-phosphate O-acyltransferase (n-C14:1) | 1-tetradec-7-enoyl-sn-glycerol 3-phosphate + Cis-tetradec-7-enoyl-[acyl-carrier protein] (n-C14:1) => Acyl carrier protein + 1,2-ditetradec-7-enoyl-sn-glycerol 3-phosphate | cytosol | 2.3.1.51 | KQ249_RS00200 | -
CDP-diacylglycerol synthetase (n-C14:1) | CTP + H+ + 1,2-ditetradec-7-enoyl-sn-glycerol 3-phosphate => CDP-1,2-ditetradec-7-enoylglycerol + Diphosphate | cytosol | 2.7.7.41 | KQ249_RS09970 | -
Phosphatidylglycerol synthase (n-C14:1) | CDP-1,2-ditetradec-7-enoylglycerol + Glycerol 3-phosphate => CMP + H+ + Phosphatidylglycerophosphate (ditetradec-7-enoyl, n-C14:1) | cytosol | - | WP_014576734.1 | -
Phosphatidylserine syntase (n-C14:1) | CDP-1,2-ditetradec-7-enoylglycerol + L-Serine => CMP + H+ + Phosphatidylserine (ditetradec-7-enoyl, n-C14:1) | cytosol | - | KQ249_RS13835 | -
Phosphatidylserine decarboxylase (n-C14:1) | H+ + Phosphatidylserine (ditetradec-7-enoyl, n-C14:1) => CO2 + Phosphatidylethanolamine (ditetradec-7-enoyl, n-C14:1) | cytosol | - | - | -
Acylphosphatase (C14:1) | H2O + Tetradecanoyl-phosphate (n-C14:1) => 2 H+ + Phosphate + Tetradecenoate (n-C14:1) | cytosol | - | KQ249_RS11940 | -
2-acyl-glycerophospho-ethanolamine acyltransferase (n-C14:1) | 2-Acyl-sn-glycero-3-phosphoethanolamine (n-C14:1) + ATP + Tetradecenoate (n-C14:1) => AMP + Phosphatidylethanolamine (ditetradec-7-enoyl, n-C14:1) + Diphosphate | cytosol | - | KQ249_RS01740 | -
2-acyl-glycerophospho-glycerol acyltransferase (n-C14:1) | 2-Acyl-sn-glycero-3-phosphoglycerol (n-C14:1) + ATP + Tetradecenoate (n-C14:1) => AMP + Phosphatidylglycerol (ditetradec-7-enoyl, n-C14:1) + Diphosphate | cytosol | - | KQ249_RS01740 | -
Acyl-(acyl carrier protein):phosphate acyltransferase (C16:0) | H+ + Palmitoyl-ACP (n-C16:0ACP) + Phosphate => Acyl carrier protein + Hexadecanoyl-phosphate (n-C16:0) | cytosol | - | WP_008174970.1 and acpP | -
Acyl-phosphate:glycerol-3-phosphate acyltransferase (C16:0) | Glycerol 3-phosphate + Hexadecanoyl-phosphate (n-C16:0) => 1-hexadecanoyl-sn-glycerol 3-phosphate + H+ + Phosphate | cytosol | - | plsY | -
1-hexadecanoyl-sn-glycerol 3-phosphate O-acyltransferase (n-C16:0) | 1-hexadecanoyl-sn-glycerol 3-phosphate + Palmitoyl-ACP (n-C16:0ACP) => Acyl carrier protein + 1,2-dihexadecanoyl-sn-glycerol 3-phosphate | cytosol | 2.3.1.51 | KQ249_RS00200 or KQ249_RS00550 | -
CDP-diacylglycerol synthetase (n-C16:0) | CTP + H+ + 1,2-dihexadecanoyl-sn-glycerol 3-phosphate => CDP-1,2-dihexadecanoylglycerol + Diphosphate | cytosol | 2.7.7.41 | KQ249_RS09970 | -
Phosphatidylglycerol synthase (n-C16:0) | CDP-1,2-dihexadecanoylglycerol + Glycerol 3-phosphate => CMP + H+ + Phosphatidylglycerophosphate (dihexadecanoyl, n-C16:0) | cytosol | 2.7.8.5 | WP_014576734.1 or pgsA | -
Phosphatidylglycerol phosphate phosphatase (n-C16:0) | H2O + Phosphatidylglycerophosphate (dihexadecanoyl, n-C16:0) => Phosphatidylglycerol (dihexadecanoyl, n-C16:0) + Phosphate | cytosol | 3.1.3.27 | KQ249_RS06600 | -
Phosphatidylserine syntase (n-C16:0) | CDP-1,2-dihexadecanoylglycerol + L-Serine => CMP + H+ + Phosphatidylserine (dihexadecanoyl, n-C16:0) | cytosol | 2.7.8.8 | pssA or KQ249_RS13835 | -
Phosphatidylserine decarboxylase (n-C16:0) | H+ + Phosphatidylserine (dihexadecanoyl, n-C16:0) => CO2 + Phosphatidylethanolamine (dihexadecanoyl, n-C16:0) | cytosol | 4.1.1.65 | asd | -
Acylphosphatase (C16:0) | H2O + Hexadecanoyl-phosphate (n-C16:0) => 2 H+ + Hexadecanoate (n-C16:0) + Phosphate | cytosol | - | KQ249_RS11940 | -
2-acyl-glycerophospho-ethanolamine acyltransferase (n-C16:0) | 2-Acyl-sn-glycero-3-phosphoethanolamine (n-C16:0) + ATP + Hexadecanoate (n-C16:0) => AMP + Phosphatidylethanolamine (dihexadecanoyl, n-C16:0) + Diphosphate | cytosol | 2.3.1.40 | KQ249_RS01740 | -
2-acyl-glycerophospho-glycerol acyltransferase (n-C16:0) | 2-Acyl-sn-glycero-3-phosphoglycerol (n-C16:0) + ATP + Hexadecanoate (n-C16:0) => AMP + Phosphatidylglycerol (dihexadecanoyl, n-C16:0) + Diphosphate | cytosol | - | KQ249_RS01740 | -
Acyl-(acyl carrier protein):phosphate acyltransferase (C16:1) | H+ + Cis-hexadec-9-enoyl-[acyl-carrier protein] (n-C16:1) + Phosphate => Acyl carrier protein + Hexadecanoyl-phosphate (n-C16:1) | cytosol | - | WP_008174970.1 and acpP | -
Acyl-phosphate:glycerol-3-phosphate acyltransferase (C16:1) | Glycerol 3-phosphate + Hexadecanoyl-phosphate (n-C16:1) => 1-hexadec-9-enoyl-sn-glycerol 3-phosphate + H+ + Phosphate | cytosol | - | plsY | -
1-hexadec-7-enoyl-sn-glycerol 3-phosphate O-acyltransferase (n-C16:1) | 1-hexadec-9-enoyl-sn-glycerol 3-phosphate + Cis-hexadec-9-enoyl-[acyl-carrier protein] (n-C16:1) => Acyl carrier protein + 1,2-dihexadec-9-enoyl-sn-glycerol 3-phosphate | cytosol | 2.3.1.51 | KQ249_RS00200 or KQ249_RS00550 | -
CDP-diacylglycerol synthetase (n-C16:1) | CTP + H+ + 1,2-dihexadec-9-enoyl-sn-glycerol 3-phosphate => CDP-1,2-dihexadec-9-enoylglycerol + Diphosphate | cytosol | 2.7.7.41 | KQ249_RS09970 | -
Phosphatidylglycerol synthase (n-C16:1) | CDP-1,2-dihexadec-9-enoylglycerol + Glycerol 3-phosphate => CMP + H+ + Phosphatidylglycerophosphate (dihexadec-9-enoyl, n-C16:1) | cytosol | 2.7.8.5 | WP_014576734.1 or pgsA | -
Phosphatidylglycerol phosphate phosphatase (n-C16:1) | H2O + Phosphatidylglycerophosphate (dihexadec-9-enoyl, n-C16:1) => Phosphatidylglycerol (dihexadec-9-enoyl, n-C16:1) + Phosphate | cytosol | 3.1.3.27 | KQ249_RS06600 | -
Phosphatidylserine syntase (n-C16:1) | CDP-1,2-dihexadec-9-enoylglycerol + L-Serine => CMP + H+ + Phosphatidylserine (dihexadec-9-enoyl, n-C16:1) | cytosol | 2.7.8.8 | pssA or KQ249_RS13835 | -
Phosphatidylserine decarboxylase (n-C16:1) | H+ + Phosphatidylserine (dihexadec-9-enoyl, n-C16:1) => CO2 + Phosphatidylethanolamine (dihexadec-9enoyl, n-C16:1) | cytosol | 4.1.1.65 | asd | -
Acylphosphatase (C16:1) | H2O + Hexadecanoyl-phosphate (n-C16:1) => 2 H+ + Hexadecenoate (n-C16:1) + Phosphate | cytosol | - | KQ249_RS11940 | -
2-acyl-glycerophospho-ethanolamine acyltransferase (n-C16:1) | 2-Acyl-sn-glycero-3-phosphoethanolamine (n-C16:1) + ATP + Hexadecenoate (n-C16:1) => AMP + Phosphatidylethanolamine (dihexadec-9enoyl, n-C16:1) + Diphosphate | cytosol | - | KQ249_RS01740 | -
2-acyl-glycerophospho-glycerol acyltransferase (n-C16:1) | 2-Acyl-sn-glycero-3-phosphoglycerol (n-C16:1) + ATP + Hexadecenoate (n-C16:1) => AMP + Phosphatidylglycerol (dihexadec-9-enoyl, n-C16:1) + Diphosphate | cytosol | - | KQ249_RS01740 | -
Acyl-(acyl carrier protein):phosphate acyltransferase (C18:0) | H+ + Octadecanoyl-ACP (n-C18:0ACP) + Phosphate => Acyl carrier protein + Octadecanoyl-phosphate (n-C18:0) | cytosol | - | WP_008174970.1 and acpP | -
Acyl-phosphate:glycerol-3-phosphate acyltransferase (C18:0) | Glycerol 3-phosphate + Octadecanoyl-phosphate (n-C18:0) => 1-octadecanoyl-sn-glycerol 3-phosphate + H+ + Phosphate | cytosol | - | plsY | -
1-octadecanoyl-sn-glycerol 3-phosphate O-acyltransferase (n-C18:0) | 1-octadecanoyl-sn-glycerol 3-phosphate + Octadecanoyl-ACP (n-C18:0ACP) => Acyl carrier protein + 1,2-dioctadecanoyl-sn-glycerol 3-phosphate | cytosol | 2.3.1.51 | KQ249_RS00200 or KQ249_RS00550 | -
CDP-diacylglycerol synthetase (n-C18:0) | CTP + H+ + 1,2-dioctadecanoyl-sn-glycerol 3-phosphate => CDP-1,2-dioctadecanoylglycerol + Diphosphate | cytosol | 2.7.7.41 | KQ249_RS09970 | -
Phosphatidylglycerol synthase (n-C18:0) | CDP-1,2-dioctadecanoylglycerol + Glycerol 3-phosphate => CMP + H+ + Phosphatidylglycerophosphate (dioctadecanoyl, n-C18:0) | cytosol | 2.7.8.5 | WP_014576734.1 or pgsA | -
Phosphatidylglycerol phosphate phosphatase (n-C18:0) | H2O + Phosphatidylglycerophosphate (dioctadecanoyl, n-C18:0) => Phosphatidylglycerol (dioctadecanoyl, n-C18:0) + Phosphate | cytosol | 3.1.3.27 | KQ249_RS06600 | -
Phosphatidylserine syntase (n-C18:0) | CDP-1,2-dioctadecanoylglycerol + L-Serine => CMP + H+ + Phosphatidylserine (dioctadecanoyl, n-C18:0) | cytosol | 2.7.8.8 | pssA or KQ249_RS13835 | -
Phosphatidylserine decarboxylase (n-C18:0) | H+ + Phosphatidylserine (dioctadecanoyl, n-C18:0) => CO2 + Phosphatidylethanolamine (dioctadecanoyl, n-C18:0) | cytosol | 4.1.1.65 | asd | -
Acylphosphatase (C18:0) | H2O + Octadecanoyl-phosphate (n-C18:0) => 2 H+ + Octadecanoate (n-C18:0) + Phosphate | cytosol | - | KQ249_RS11940 | -
2-acyl-glycerophospho-ethanolamine acyltransferase (n-C18:0) | 2-Acyl-sn-glycero-3-phosphoethanolamine (n-C18:0) + ATP + Octadecanoate (n-C18:0) => AMP + Phosphatidylethanolamine (dioctadecanoyl, n-C18:0) + Diphosphate | cytosol | 2.3.1.40 | KQ249_RS01740 | -
2-acyl-glycerophospho-glycerol acyltransferase (n-C18:0) | 2-Acyl-sn-glycero-3-phosphoglycerol (n-C18:0) + ATP + Octadecanoate (n-C18:0) => AMP + Phosphatidylglycerol (dioctadecanoyl, n-C18:0) + Diphosphate | cytosol | - | KQ249_RS01740 | -
Acyl-(acyl carrier protein):phosphate acyltransferase (C18:1) | H+ + Cis-octadec-11-enoyl-[acyl-carrier protein] (n-C18:1) + Phosphate => Acyl carrier protein + Octadecanoyl-phosphate (n-C18:1) | cytosol | - | WP_008174970.1 and acpP | -
Acyl-phosphate:glycerol-3-phosphate acyltransferase (C18:1) | Glycerol 3-phosphate + Octadecanoyl-phosphate (n-C18:1) => 1-octadec-11-enoyl-sn-glycerol 3-phosphate + H+ + Phosphate | cytosol | - | plsY | -
1-octadec-7-enoyl-sn-glycerol 3-phosphate O-acyltransferase (n-C18:1) | 1-octadec-11-enoyl-sn-glycerol 3-phosphate + Cis-octadec-11-enoyl-[acyl-carrier protein] (n-C18:1) => Acyl carrier protein + 1,2-dioctadec-11-enoyl-sn-glycerol 3-phosphate | cytosol | 2.3.1.51 | KQ249_RS00200 or KQ249_RS00550 | -
CDP-diacylglycerol synthetase (n-C18:1) | CTP + H+ + 1,2-dioctadec-11-enoyl-sn-glycerol 3-phosphate => CDP-1,2-dioctadec-11-enoylglycerol + Diphosphate | cytosol | 2.7.7.41 | KQ249_RS09970 | -
Phosphatidylglycerol synthase (n-C18:1) | CDP-1,2-dioctadec-11-enoylglycerol + Glycerol 3-phosphate => CMP + H+ + Phosphatidylglycerophosphate (dioctadec-11-enoyl, n-C18:1) | cytosol | 2.7.8.5 | WP_014576734.1 or pgsA | -
Phosphatidylglycerol phosphate phosphatase (n-C18:1) | H2O + Phosphatidylglycerophosphate (dioctadec-11-enoyl, n-C18:1) => Phosphatidylglycerol (dioctadec-11-enoyl, n-C18:1) + Phosphate | cytosol | 3.1.3.27 | KQ249_RS06600 | -
Phosphatidylserine syntase (n-C18:1) | CDP-1,2-dioctadec-11-enoylglycerol + L-Serine => CMP + H+ + Phosphatidylserine (dioctadec-11-enoyl, n-C18:1) | cytosol | 2.7.8.8 | pssA or KQ249_RS13835 | -
Phosphatidylserine decarboxylase (n-C18:1) | H+ + Phosphatidylserine (dioctadec-11-enoyl, n-C18:1) => CO2 + Phosphatidylethanolamine (dioctadec-11-enoyl, n-C18:1) | cytosol | 4.1.1.65 | asd | -
Acylphosphatase (C18:1) | H2O + Octadecanoyl-phosphate (n-C18:1) => 2 H+ + Octadecenoate (n-C18:1) + Phosphate | cytosol | - | KQ249_RS11940 | -
2-acyl-glycerophospho-ethanolamine acyltransferase (n-C18:1) | 2-Acyl-sn-glycero-3-phosphoethanolamine (n-C18:1) + ATP + Octadecenoate (n-C18:1) => AMP + Phosphatidylethanolamine (dioctadec-11-enoyl, n-C18:1) + Diphosphate | cytosol | - | KQ249_RS01740 | -
2-acyl-glycerophospho-glycerol acyltransferase (n-C18:1) | 2-Acyl-sn-glycero-3-phosphoglycerol (n-C18:1) + ATP + Octadecenoate (n-C18:1) => AMP + Phosphatidylglycerol (dioctadec-11-enoyl, n-C18:1) + Diphosphate | cytosol | - | KQ249_RS01740 | -
Glycerophosphodiester phosphodiesterase (Glycerophosphoglycerol) | Glycerophosphoglycerol + H2O => Glycerol + Glycerol 3-phosphate + H+ | cytosol | 3.1.4.46 | KQ249_RS15370 | -
Glycerol-3-phosphate acyltransferase (C12:0) | Dodecanoyl-ACP (n-C12:0ACP) + Glycerol 3-phosphate => 1-dodecanoyl-sn-glycerol 3-phosphate + Acyl carrier protein | cytosol | 2.3.1.15 | plsB | -
Glycerol-3-phosphate acyltransferase (C16:0) | Glycerol 3-phosphate + Palmitoyl-ACP (n-C16:0ACP) => 1-hexadecanoyl-sn-glycerol 3-phosphate + Acyl carrier protein | cytosol | 2.3.1.15 | plsB | -
Glycerol-3-phosphate acyltransferase (C16:1) | Glycerol 3-phosphate + Cis-hexadec-9-enoyl-[acyl-carrier protein] (n-C16:1) => 1-hexadec-9-enoyl-sn-glycerol 3-phosphate + Acyl carrier protein | cytosol | 2.3.1.15 | plsB | -
Glycerol-3-phosphate acyltransferase (C18:0) | Glycerol 3-phosphate + Octadecanoyl-ACP (n-C18:0ACP) => 1-octadecanoyl-sn-glycerol 3-phosphate + Acyl carrier protein | cytosol | 2.3.1.15 | plsB | -
Glycerol-3-phosphate acyltransferase (C18:1) | Glycerol 3-phosphate + Cis-octadec-11-enoyl-[acyl-carrier protein] (n-C18:1) => 1-octadec-11-enoyl-sn-glycerol 3-phosphate + Acyl carrier protein | cytosol | 2.3.1.15 | plsB | -
Glycerol-3-phosphate dehydrogenase (NAD) | Glycerol 3-phosphate + NAD+ <=> Dihydroxyacetone phosphate + H+ + NADH | cytosol | 1.1.1.94 | KQ249_RS12165 or KQ249_RS16580 | -
Glycerol 3 phosphate dehydrogenase  menaquinone 7 | Glycerol 3-phosphate + Menaquinone 7 => Dihydroxyacetone phosphate + Menaquinol 7 | cytosol | - | KQ249_RS12165 | -
Lysophospholipase L2 (2-acylglycerophosphoethanolamine, n-C16:0) | 2-Acyl-sn-glycero-3-phosphoethanolamine (n-C16:0) + H2O => Sn-Glycero-3-phosphoethanolamine + H+ + Hexadecanoate (n-C16:0) | cytosol | 3.1.1.5 | KQ249_RS20510 | -
Glycerophosphodiester phosphodiesterase (Glycerophosphoethanolamine) | Sn-Glycero-3-phosphoethanolamine + H2O => Ethanolamine + Glycerol 3-phosphate + H+ | cytosol | 3.1.4.46 | KQ249_RS15370 or KQ249_RS00605 | -
Lysophospholipase L2 (2-acylglycerophosphoethanolamine, n-C18:0) | 2-Acyl-sn-glycero-3-phosphoethanolamine (n-C18:0) + H2O => Sn-Glycero-3-phosphoethanolamine + H+ + Octadecanoate (n-C18:0) | cytosol | 3.1.1.5 | KQ249_RS20510 | -
Phosphatidylglycerol phosphate phosphatase (periplasm, n-C14:0) | H2O + Phosphatidylglycerophosphate (didodecanoyl, n-C12:0) => Phosphatidylglycerol (didodecanoyl, n-C12:0) + Phosphate | periplasm | 3.1.3.27 | KQ249_RS06600 | -
Cardiolipin synthase (periplasmic, n-C12:0) | 2 Phosphatidylglycerol (didodecanoyl, n-C12:0) <=> Cardiolipin (tetradodecanoyl, n-C12:0) + Glycerol | periplasm | - | cls or KQ249_RS01970 | -
Cardiolipin hydrolase (periplasm, n-C12:0) | Cardiolipin (tetradodecanoyl, n-C12:0) + H2O => H+ + 1,2-didodecanoyl-sn-glycerol 3-phosphate + Phosphatidylglycerol (didodecanoyl, n-C12:0) | periplasm | - | - | -
Phospholipase A2 (phosphatidate, n-C12:0) (periplasm) | H2O + 1,2-didodecanoyl-sn-glycerol 3-phosphate => 1-dodecanoyl-sn-glycerol 3-phosphate + Dodecanoate (n-C12:0) + H+ | periplasm | 3.1.1.4 | KQ249_RS05140 | -
Lysophospholipase L1 (2-acylglycerophosphotidate, n-C12:0) (periplasm) | 1-dodecanoyl-sn-glycerol 3-phosphate + H2O => Dodecanoate (n-C12:0) + Glycerol 3-phosphate + H+ | periplasm | 3.1.1.5 | KQ249_RS11080 | -
Phospholipase A1 (phosphatidylglycerol, n-C12:0) (periplasm) | H2O + Phosphatidylglycerol (didodecanoyl, n-C12:0) => 2-Acyl-sn-glycero-3-phosphoglycerol (n-C12:0) + Dodecanoate (n-C12:0) + H+ | periplasm | - | KQ249_RS05140 | -
Phospholipase A2 (phosphatidylglycerol, n-C12:0) (periplasm) | H2O + Phosphatidylglycerol (didodecanoyl, n-C12:0) => 1-Acyl-sn-glycero-3-phosphoglycerol (n-C12:0) + Dodecanoate (n-C12:0) + H+ | periplasm | - | KQ249_RS05140 | -
Lysophospholipase L1 (2-acylglycerophosphoglycerol, n-C12:0) (periplasm) | 1-Acyl-sn-glycero-3-phosphoglycerol (n-C12:0) + H2O => Dodecanoate (n-C12:0) + Glycerophosphoglycerol + H+ | periplasm | - | KQ249_RS11080 | -
Glycerophosphodiester phosphodiesterase (Glycerophosphoglycerol) | Glycerophosphoglycerol + H2O => Glycerol + Glycerol 3-phosphate + H+ | periplasm | 3.1.4.46 | - | -
Cardiolipin synthase (periplasmic, n-C14:0) | 2 Phosphatidylglycerol (ditetradecanoyl, n-C14:0) <=> Cardiolipin (tetratetradecanoyl, n-C14:0) + Glycerol | periplasm | - | KQ249_RS01970 | -
Cardiolipin hydrolase (periplasm, n-C14:0) | Cardiolipin (tetratetradecanoyl, n-C14:0) + H2O => H+ + 1,2-ditetradecanoyl-sn-glycerol 3-phosphate + Phosphatidylglycerol (ditetradecanoyl, n-C14:0) | periplasm | - | - | -
Phospholipase A2 (phosphatidate, n-C14:0) (periplasm) | H2O + 1,2-ditetradecanoyl-sn-glycerol 3-phosphate => 1-tetradecanoyl-sn-glycerol 3-phosphate + H+ + Tetradecanoate (n-C14:0) | periplasm | 3.1.1.4 | KQ249_RS05140 | -
Lysophospholipase L1 (2-acylglycerophosphotidate, n-C14:0) (periplasm) | 1-tetradecanoyl-sn-glycerol 3-phosphate + H2O => Glycerol 3-phosphate + H+ + Tetradecanoate (n-C14:0) | periplasm | 3.1.1.5 | KQ249_RS11080 | -
Phospholipase A1 (phosphatidylglycerol, n-C14:0) (periplasm) | H2O + Phosphatidylglycerol (ditetradecanoyl, n-C14:0) => 2-Acyl-sn-glycero-3-phosphoglycerol (n-C14:0) + H+ + Tetradecanoate (n-C14:0) | periplasm | - | KQ249_RS05140 | -
Phospholipase A2 (phosphatidylglycerol, n-C14:0) (periplasm) | H2O + Phosphatidylglycerol (ditetradecanoyl, n-C14:0) => 1-Acyl-sn-glycero-3-phosphoglycerol (n-C14:0) + H+ + Tetradecanoate (n-C14:0) | periplasm | - | KQ249_RS05140 | -
Lysophospholipase L1 (2-acylglycerophosphoglycerol, n-C14:0) (periplasm) | 1-Acyl-sn-glycero-3-phosphoglycerol (n-C14:0) + H2O => Glycerophosphoglycerol + H+ + Tetradecanoate (n-C14:0) | periplasm | - | KQ249_RS11080 | -
Cardiolipin synthase (periplasmic, n-C14:1) | 2 Phosphatidylglycerol (ditetradec-7-enoyl, n-C14:1) <=> Cardiolipin (tetratetradec-7-enoyl, n-C14:1) + Glycerol | periplasm | - | KQ249_RS01970 | -
Cardiolipin hydrolase (periplasm, n-C14:1) | Cardiolipin (tetratetradec-7-enoyl, n-C14:1) + H2O => H+ + 1,2-ditetradec-7-enoyl-sn-glycerol 3-phosphate + Phosphatidylglycerol (ditetradec-7-enoyl, n-C14:1) | periplasm | - | - | -
Phospholipase A2 (phosphatidate, n-C14:1) (periplasm) | H2O + 1,2-ditetradec-7-enoyl-sn-glycerol 3-phosphate => 1-tetradec-7-enoyl-sn-glycerol 3-phosphate + H+ + Tetradecenoate (n-C14:1) | periplasm | 3.1.1.4 | KQ249_RS05140 | -
Lysophospholipase L1 (2-acylglycerophosphotidate, n-C14:1) (periplasm) | 1-tetradec-7-enoyl-sn-glycerol 3-phosphate + H2O => Glycerol 3-phosphate + H+ + Tetradecenoate (n-C14:1) | periplasm | 3.1.1.5 | KQ249_RS11080 | -
Phospholipase A1 (phosphatidylglycerol, n-C14:1) (periplasm) | H2O + Phosphatidylglycerol (ditetradec-7-enoyl, n-C14:1) => 2-Acyl-sn-glycero-3-phosphoglycerol (n-C14:1) + H+ + Tetradecenoate (n-C14:1) | periplasm | - | KQ249_RS05140 | -
Phospholipase A2 (phosphatidylglycerol, n-C14:1) (periplasm) | H2O + Phosphatidylglycerol (ditetradec-7-enoyl, n-C14:1) => 1-Acyl-sn-glycero-3-phosphoglycerol (n-C14:1) + H+ + Tetradecenoate (n-C14:1) | periplasm | - | KQ249_RS05140 | -
Lysophospholipase L1 (2-acylglycerophosphoglycerol, n-C14:1) (periplasm) | 1-Acyl-sn-glycero-3-phosphoglycerol (n-C14:1) + H2O => Glycerophosphoglycerol + H+ + Tetradecenoate (n-C14:1) | periplasm | - | KQ249_RS11080 | -
Cardiolipin synthase (periplasmic, n-C16:0) | 2 Phosphatidylglycerol (dihexadecanoyl, n-C16:0) <=> Cardiolipin (tetrahexadecanoyl, n-C16:0) + Glycerol | periplasm | - | cls or KQ249_RS01970 | -
Cardiolipin hydrolase (periplasm, n-C16:0) | Cardiolipin (tetrahexadecanoyl, n-C16:0) + H2O => H+ + 1,2-dihexadecanoyl-sn-glycerol 3-phosphate + Phosphatidylglycerol (dihexadecanoyl, n-C16:0) | periplasm | - | - | -
Phospholipase A2 (phosphatidate, n-C16:0) (periplasm) | H2O + 1,2-dihexadecanoyl-sn-glycerol 3-phosphate => 1-hexadecanoyl-sn-glycerol 3-phosphate + H+ + Hexadecanoate (n-C16:0) | periplasm | 3.1.1.4 | KQ249_RS05140 | -
Lysophospholipase L1 (2-acylglycerophosphotidate, n-C16:0) (periplasm) | 1-hexadecanoyl-sn-glycerol 3-phosphate + H2O => Glycerol 3-phosphate + H+ + Hexadecanoate (n-C16:0) | periplasm | 3.1.1.5 | KQ249_RS11080 | -
Phospholipase A1 (phosphatidylglycerol, n-C16:0) (periplasm) | H2O + Phosphatidylglycerol (dihexadecanoyl, n-C16:0) => 2-Acyl-sn-glycero-3-phosphoglycerol (n-C16:0) + H+ + Hexadecanoate (n-C16:0) | periplasm | - | KQ249_RS05140 | -
Phospholipase A2 (phosphatidylglycerol, n-C16:0) (periplasm) | H2O + Phosphatidylglycerol (dihexadecanoyl, n-C16:0) => 1-Acyl-sn-glycero-3-phosphoglycerol (n-C16:0) + H+ + Hexadecanoate (n-C16:0) | periplasm | - | KQ249_RS05140 | -
Lysophospholipase L1 (2-acylglycerophosphoglycerol, n-C16:0) (periplasm) | 1-Acyl-sn-glycero-3-phosphoglycerol (n-C16:0) + H2O => Glycerophosphoglycerol + H+ + Hexadecanoate (n-C16:0) | periplasm | - | KQ249_RS11080 | -
Cardiolipin synthase (periplasmic, n-C16:1) | 2 Phosphatidylglycerol (dihexadec-9-enoyl, n-C16:1) <=> Cardiolipin (tetrahexadec-9-enoyl, n-C16:1) + Glycerol | periplasm | - | cls or KQ249_RS01970 | -
Cardiolipin hydrolase (periplasm, n-C16:1) | Cardiolipin (tetrahexadec-9-enoyl, n-C16:1) + H2O => H+ + 1,2-dihexadec-9-enoyl-sn-glycerol 3-phosphate + Phosphatidylglycerol (dihexadec-9-enoyl, n-C16:1) | periplasm | - | - | -
Phospholipase A2 (phosphatidate, n-C16:1) (periplasm) | H2O + 1,2-dihexadec-9-enoyl-sn-glycerol 3-phosphate => 1-hexadec-9-enoyl-sn-glycerol 3-phosphate + H+ + Hexadecenoate (n-C16:1) | periplasm | - | KQ249_RS05140 | -
Lysophospholipase L1 (2-acylglycerophosphotidate, n-C16:1) (periplasm) | 1-hexadec-9-enoyl-sn-glycerol 3-phosphate + H2O => Glycerol 3-phosphate + H+ + Hexadecenoate (n-C16:1) | periplasm | - | KQ249_RS11080 | -
Phospholipase A1 (phosphatidylglycerol, n-C16:1) (periplasm) | H2O + Phosphatidylglycerol (dihexadec-9-enoyl, n-C16:1) => 2-Acyl-sn-glycero-3-phosphoglycerol (n-C16:1) + H+ + Hexadecenoate (n-C16:1) | periplasm | - | KQ249_RS05140 | -
Phospholipase A2 (phosphatidylglycerol, n-C16:1) (periplasm) | H2O + Phosphatidylglycerol (dihexadec-9-enoyl, n-C16:1) => 1-Acyl-sn-glycero-3-phosphoglycerol (n-C16:1) + H+ + Hexadecenoate (n-C16:1) | periplasm | - | KQ249_RS05140 | -
Lysophospholipase L1 (2-acylglycerophosphoglycerol, n-C16:1) (periplasm) | 1-Acyl-sn-glycero-3-phosphoglycerol (n-C16:1) + H2O => Glycerophosphoglycerol + H+ + Hexadecenoate (n-C16:1) | periplasm | - | KQ249_RS11080 | -
Cardiolipin synthase (periplasmic, n-C18:0) | 2 Phosphatidylglycerol (dioctadecanoyl, n-C18:0) <=> Cardiolipin (tetraoctadecanoyl, n-C18:0) + Glycerol | periplasm | - | cls or KQ249_RS01970 | -
Cardiolipin hydrolase (periplasm, n-C18:0) | Cardiolipin (tetraoctadecanoyl, n-C18:0) + H2O => H+ + 1,2-dioctadecanoyl-sn-glycerol 3-phosphate + Phosphatidylglycerol (dioctadecanoyl, n-C18:0) | periplasm | - | - | -
Phospholipase A2 (phosphatidate, n-C18:0) (periplasm) | H2O + 1,2-dioctadecanoyl-sn-glycerol 3-phosphate => 1-octadecanoyl-sn-glycerol 3-phosphate + H+ + Octadecanoate (n-C18:0) | periplasm | 3.1.1.4 | KQ249_RS05140 | -
Lysophospholipase L1 (2-acylglycerophosphotidate, n-C18:0) (periplasm) | 1-octadecanoyl-sn-glycerol 3-phosphate + H2O => Glycerol 3-phosphate + H+ + Octadecanoate (n-C18:0) | periplasm | 3.1.1.5 | KQ249_RS11080 | -
Phospholipase A1 (phosphatidylglycerol, n-C18:0) (periplasm) | H2O + Phosphatidylglycerol (dioctadecanoyl, n-C18:0) => 2-Acyl-sn-glycero-3-phosphoglycerol (n-C18:0) + H+ + Octadecanoate (n-C18:0) | periplasm | - | KQ249_RS05140 | -
Phospholipase A2 (phosphatidylglycerol, n-C18:0) (periplasm) | H2O + Phosphatidylglycerol (dioctadecanoyl, n-C18:0) => 1-Acyl-sn-glycero-3-phosphoglycerol (n-C18:0) + H+ + Octadecanoate (n-C18:0) | periplasm | - | KQ249_RS05140 | -
Lysophospholipase L1 (2-acylglycerophosphoglycerol, n-C18:0) (periplasm) | 1-Acyl-sn-glycero-3-phosphoglycerol (n-C18:0) + H2O => Glycerophosphoglycerol + H+ + Octadecanoate (n-C18:0) | periplasm | - | KQ249_RS11080 | -
Cardiolipin synthase (periplasmic, n-C18:1) | 2 Phosphatidylglycerol (dioctadec-11-enoyl, n-C18:1) <=> Cardiolipin (tetraoctadec-11-enoyl, n-C18:1) + Glycerol | periplasm | - | cls or KQ249_RS01970 | -
Cardiolipin hydrolase (periplasm, n-C18:1) | Cardiolipin (tetraoctadec-11-enoyl, n-C18:1) + H2O => H+ + 1,2-dioctadec-11-enoyl-sn-glycerol 3-phosphate + Phosphatidylglycerol (dioctadec-11-enoyl, n-C18:1) | periplasm | - | - | -
Phospholipase A2 (phosphatidate, n-C18:1) (periplasm) | H2O + 1,2-dioctadec-11-enoyl-sn-glycerol 3-phosphate => 1-octadec-11-enoyl-sn-glycerol 3-phosphate + H+ + Octadecenoate (n-C18:1) | periplasm | - | KQ249_RS05140 | -
Lysophospholipase L1 (2-acylglycerophosphotidate, n-C18:1) (periplasm) | 1-octadec-11-enoyl-sn-glycerol 3-phosphate + H2O => Glycerol 3-phosphate + H+ + Octadecenoate (n-C18:1) | periplasm | - | KQ249_RS11080 | -
Phospholipase A1 (phosphatidylglycerol, n-C18:1) (periplasm) | H2O + Phosphatidylglycerol (dioctadec-11-enoyl, n-C18:1) => 2-Acyl-sn-glycero-3-phosphoglycerol (n-C18:1) + H+ + Octadecenoate (n-C18:1) | periplasm | - | KQ249_RS05140 | -
Phospholipase A2 (phosphatidylglycerol, n-C18:1) (periplasm) | H2O + Phosphatidylglycerol (dioctadec-11-enoyl, n-C18:1) => 1-Acyl-sn-glycero-3-phosphoglycerol (n-C18:1) + H+ + Octadecenoate (n-C18:1) | periplasm | - | KQ249_RS05140 | -
Lysophospholipase L1 (2-acylglycerophosphoglycerol, n-C18:1) (periplasm) | 1-Acyl-sn-glycero-3-phosphoglycerol (n-C18:1) + H2O => Glycerophosphoglycerol + H+ + Octadecenoate (n-C18:1) | periplasm | - | KQ249_RS11080 | -
Phosphatidylglycerol phosphate phosphatase (periplasm, n-C14:0) | H2O + Phosphatidylglycerophosphate (ditetradecanoyl, n-C14:0) => Phosphatidylglycerol (ditetradecanoyl, n-C14:0) + Phosphate | periplasm | - | - | -
Phosphatidylglycerol phosphate phosphatase (periplasm, n-C14:1) | H2O + Phosphatidylglycerophosphate (ditetradec-7-enoyl, n-C14:1) => Phosphatidylglycerol (ditetradec-7-enoyl, n-C14:1) + Phosphate | periplasm | - | - | -
Phosphatidylglycerol phosphate phosphatase (periplasm, n-C16:0) | H2O + Phosphatidylglycerophosphate (dihexadecanoyl, n-C16:0) => Phosphatidylglycerol (dihexadecanoyl, n-C16:0) + Phosphate | periplasm | 3.1.3.27 | KQ249_RS06600 | -
Phosphatidylglycerol phosphate phosphatase (periplasm, n-C16:1) | H2O + Phosphatidylglycerophosphate (dihexadec-9-enoyl, n-C16:1) => Phosphatidylglycerol (dihexadec-9-enoyl, n-C16:1) + Phosphate | periplasm | 3.1.3.27 | KQ249_RS06600 | -
Phosphatidylglycerol phosphate phosphatase (periplasm, n-C18:0) | H2O + Phosphatidylglycerophosphate (dioctadecanoyl, n-C18:0) => Phosphatidylglycerol (dioctadecanoyl, n-C18:0) + Phosphate | periplasm | 3.1.3.27 | KQ249_RS06600 | -
Phosphatidylglycerol phosphate phosphatase (periplasm, n-C18:1) | H2O + Phosphatidylglycerophosphate (dioctadec-11-enoyl, n-C18:1) => Phosphatidylglycerol (dioctadec-11-enoyl, n-C18:1) + Phosphate | periplasm | 3.1.3.27 | KQ249_RS06600 | -
Phospholipase A1 (phosphatidylethanolamine, n-C12:0) (periplasm) | H2O + Phosphatidylethanolamine (didodecanoyl, n-C12:0) => 2-Acyl-sn-glycero-3-phosphoethanolamine (n-C12:0) + Dodecanoate (n-C12:0) + H+ | periplasm | - | KQ249_RS05140 | -
Phospholipase A1 (phosphatidylethanolamine, n-C14:0) (periplasm) | H2O + Phosphatidylethanolamine (ditetradecanoyl, n-C14:0) => 2-Acyl-sn-glycero-3-phosphoethanolamine (n-C14:0) + H+ + Tetradecanoate (n-C14:0) | periplasm | - | KQ249_RS05140 | -
Phospholipase A1 (phosphatidylethanolamine, n-C14:1) (periplasm) | H2O + Phosphatidylethanolamine (ditetradec-7-enoyl, n-C14:1) => 2-Acyl-sn-glycero-3-phosphoethanolamine (n-C14:1) + H+ + Tetradecenoate (n-C14:1) | periplasm | - | KQ249_RS05140 | -
Phospholipase A1 (phosphatidylethanolamine, n-C16:0) (periplasm) | H2O + Phosphatidylethanolamine (dihexadecanoyl, n-C16:0) => 2-Acyl-sn-glycero-3-phosphoethanolamine (n-C16:0) + H+ + Hexadecanoate (n-C16:0) | periplasm | 3.1.1.32 | KQ249_RS05140 | -
Phospholipase A1 (phosphatidylethanolamine, n-C16:1) (periplasm) | H2O + Phosphatidylethanolamine (dihexadec-9enoyl, n-C16:1) => 2-Acyl-sn-glycero-3-phosphoethanolamine (n-C16:1) + H+ + Hexadecenoate (n-C16:1) | periplasm | - | KQ249_RS05140 | -
Phospholipase A1 (phosphatidylethanolamine, n-C18:0) (periplasm) | H2O + Phosphatidylethanolamine (dioctadecanoyl, n-C18:0) => 2-Acyl-sn-glycero-3-phosphoethanolamine (n-C18:0) + H+ + Octadecanoate (n-C18:0) | periplasm | 3.1.1.32 | KQ249_RS05140 | -
Phospholipase A1 (phosphatidylethanolamine, n-C18:1) (periplasm) | H2O + Phosphatidylethanolamine (dioctadec-11-enoyl, n-C18:1) => 2-Acyl-sn-glycero-3-phosphoethanolamine (n-C18:1) + H+ + Octadecenoate (n-C18:1) | periplasm | - | KQ249_RS05140 | -
Phospholipase A2 (phosphatidylethanolamine, n-C12:0) (periplasm) | H2O + Phosphatidylethanolamine (didodecanoyl, n-C12:0) => 1-Acyl-sn-glycero-3-phosphoethanolamine (n-C12:0) + Dodecanoate (n-C12:0) + H+ | periplasm | - | KQ249_RS05140 | -
Lysophospholipase L1 (2-acylglycerophosphoethanolamine, n-C12:0) (periplasm) | 1-Acyl-sn-glycero-3-phosphoethanolamine (n-C12:0) + H2O => Dodecanoate (n-C12:0) + Sn-Glycero-3-phosphoethanolamine + H+ | periplasm | - | KQ249_RS11080 | -
Phospholipase A2 (phosphatidylethanolamine, n-C14:0) (periplasm) | H2O + Phosphatidylethanolamine (ditetradecanoyl, n-C14:0) => 1-Acyl-sn-glycero-3-phosphoethanolamine (n-C14:0) + H+ + Tetradecanoate (n-C14:0) | periplasm | - | KQ249_RS05140 | -
Lysophospholipase L1 (2-acylglycerophosphoethanolamine, n-C14:0) (periplasm) | 1-Acyl-sn-glycero-3-phosphoethanolamine (n-C14:0) + H2O => Sn-Glycero-3-phosphoethanolamine + H+ + Tetradecanoate (n-C14:0) | periplasm | - | KQ249_RS11080 | -
Phospholipase A2 (phosphatidylethanolamine, n-C14:1) (periplasm) | H2O + Phosphatidylethanolamine (ditetradec-7-enoyl, n-C14:1) => 1-Acyl-sn-glycero-3-phosphoethanolamine (n-C14:1) + H+ + Tetradecenoate (n-C14:1) | periplasm | - | KQ249_RS05140 | -
Lysophospholipase L1 (2-acylglycerophosphoethanolamine, n-C14:1) (periplasm) | 1-Acyl-sn-glycero-3-phosphoethanolamine (n-C14:1) + H2O => Sn-Glycero-3-phosphoethanolamine + H+ + Tetradecenoate (n-C14:1) | periplasm | - | KQ249_RS11080 | -
Phospholipase A2 (phosphatidylethanolamine, n-C16:0) (periplasm) | H2O + Phosphatidylethanolamine (dihexadecanoyl, n-C16:0) => 1-Acyl-sn-glycero-3-phosphoethanolamine (n-C16:0) + H+ + Hexadecanoate (n-C16:0) | periplasm | - | KQ249_RS05140 | -
Lysophospholipase L1 (2-acylglycerophosphoethanolamine, n-C16:0) (periplasm) | 1-Acyl-sn-glycero-3-phosphoethanolamine (n-C16:0) + H2O => Sn-Glycero-3-phosphoethanolamine + H+ + Hexadecanoate (n-C16:0) | periplasm | - | KQ249_RS11080 | -
Phospholipase A2 (phosphatidylethanolamine, n-C16:1) (periplasm) | H2O + Phosphatidylethanolamine (dihexadec-9enoyl, n-C16:1) => 1-Acyl-sn-glycero-3-phosphoethanolamine (n-C16:1) + H+ + Hexadecenoate (n-C16:1) | periplasm | - | KQ249_RS05140 | -
Lysophospholipase L1 (2-acylglycerophosphoethanolamine, n-C16:1) (periplasm) | 1-Acyl-sn-glycero-3-phosphoethanolamine (n-C16:1) + H2O => Sn-Glycero-3-phosphoethanolamine + H+ + Hexadecenoate (n-C16:1) | periplasm | - | KQ249_RS11080 | -
Phospholipase A2 (phosphatidylethanolamine, n-C18:0) (periplasm) | H2O + Phosphatidylethanolamine (dioctadecanoyl, n-C18:0) => 1-Acyl-sn-glycero-3-phosphoethanolamine (n-C18:0) + H+ + Octadecanoate (n-C18:0) | periplasm | - | KQ249_RS05140 | -
Lysophospholipase L1 (2-acylglycerophosphoethanolamine, n-C18:0) (periplasm) | 1-Acyl-sn-glycero-3-phosphoethanolamine (n-C18:0) + H2O => Sn-Glycero-3-phosphoethanolamine + H+ + Octadecanoate (n-C18:0) | periplasm | - | KQ249_RS11080 | -
Phospholipase A2 (phosphatidylethanolamine, n-C18:1) (periplasm) | H2O + Phosphatidylethanolamine (dioctadec-11-enoyl, n-C18:1) => 1-Acyl-sn-glycero-3-phosphoethanolamine (n-C18:1) + H+ + Octadecenoate (n-C18:1) | periplasm | - | KQ249_RS05140 | -
Lysophospholipase L1 (2-acylglycerophosphoethanolamine, n-C18:1) (periplasm) | 1-Acyl-sn-glycero-3-phosphoethanolamine (n-C18:1) + H2O => Sn-Glycero-3-phosphoethanolamine + H+ + Octadecenoate (n-C18:1) | periplasm | - | KQ249_RS11080 | -